# Carbohydrate metabolism > starch metabolism > biosynthesis

Organism: Aquilegia oxysepala
Source: MapMan bin assignment (PLAZA 5.0)

Carbohydrate metabolism > starch metabolism > biosynthesis > plastidial phosphoglucose isomerase (1):
Aqoxy5G01325

Carbohydrate metabolism > starch metabolism > biosynthesis > plastidial phosphoglucomutase (1):
Aqoxy7G00507

Carbohydrate metabolism > starch metabolism > biosynthesis > ADP-glucose pyrophosphorylase (4):
Aqoxy2G03307, Aqoxy4G02328, Aqoxy5G02876, Aqoxy6G01160

Carbohydrate metabolism > starch metabolism > biosynthesis > starch synthase activities (8):
Aqoxy1G01623, Aqoxy5G04266, Aqoxy1G01800, Aqoxy5G04134, Aqoxy4G02302, Aqoxy3G00058, Aqoxy3G03405, Aqoxy1G02137

Carbohydrate metabolism > starch metabolism > biosynthesis > starch branching enzyme (3):
Aqoxy6G01706, Aqoxy1G03056, Aqoxy4G02852

Carbohydrate metabolism > starch metabolism > biosynthesis > ISA1-ISA2 isoamylase-type starch debranching complex (2):
Aqoxy2G03248, Aqoxy7G02694

Identifier: 3.2.2
Parent bin: Carbohydrate metabolism > starch metabolism
Child terms with annotated genes: Carbohydrate metabolism > starch metabolism > biosynthesis > plastidial phosphoglucose isomerase (1); Carbohydrate metabolism > starch metabolism > biosynthesis > plastidial phosphoglucomutase (1); Carbohydrate metabolism > starch metabolism > biosynthesis > ADP-glucose pyrophosphorylase (4); Carbohydrate metabolism > starch metabolism > biosynthesis > starch synthase activities (8); Carbohydrate metabolism > starch metabolism > biosynthesis > starch branching enzyme (3); Carbohydrate metabolism > starch metabolism > biosynthesis > ISA1-ISA2 isoamylase-type starch debranching complex (2)
